AGORA2 Yersinia bercovieri ATCC 43970: Exchange/demand reaction
Organism: Yersinia bercovieri ATCC 43970
178 reactions and 99 genes.

- ATP + H2O → ADP + H+ + phosphate in the cytosol. Demand for ATP, Cytosolic, no gene assigned.
- → DNA replication in the cytosol. DNA replication, encoded by unknown gene and g.1013.peg.1595 and g.1013.peg.835 and g.1013.peg.1381 and unknown genes and g.1013.peg.925 and g.1013.peg.974 and unknown gene and g.1013.peg.1880 and g.1013.peg.2788 and g.1013.peg.2268 and g.1013.peg.2493 and unknown gene and g.1013.peg.544 and unknown gene and g.1013.peg.1437 and unknown genes and g.1013.peg.2859 and g.1013.peg.688 and g.1013.peg.2668 and (g.1013.peg.2052 or g.1013.peg.816).
- → Protein biosynthesis in the cytosol. Protein biosynthesis, encoded by g.1013.peg.1943 and g.1013.peg.1207 and g.1013.peg.2536 and g.1013.peg.3021 and g.1013.peg.2047 and g.1013.peg.1720 and g.1013.peg.1893 and g.1013.peg.1613 and g.1013.peg.3420 and unknown gene and g.1013.peg.448 and unknown gene and g.1013.peg.619 and g.1013.peg.1933 and g.1013.peg.1497 and g.1013.peg.1308 and unknown gene and (g.1013.peg.2890 or g.1013.peg.1788) and g.1013.peg.1847 and g.1013.peg.2687 and g.1013.peg.1605 and g.1013.peg.396 and g.1013.peg.1249 and g.1013.peg.1575 and g.1013.peg.2403 and g.1013.peg.1691 and g.1013.peg.1335 and g.1013.peg.2253 and g.1013.peg.1455 and g.1013.peg.1246 and g.1013.peg.1558 and g.1013.peg.3164 and g.1013.peg.1864 and g.1013.peg.1719 and g.1013.peg.3459 and g.1013.peg.1369 and g.1013.peg.1756 and g.1013.peg.1659 and g.1013.peg.2283 and g.1013.peg.1012 and g.1013.peg.364 and g.1013.peg.965 and g.1013.peg.508 and g.1013.peg.3772 and g.1013.peg.1482 and g.1013.peg.240 and g.1013.peg.1663 and g.1013.peg.1647 and g.1013.peg.2429 and g.1013.peg.3406 and g.1013.peg.1799 and g.1013.peg.1110 and g.1013.peg.1441 and unknown gene and g.1013.peg.728 and g.1013.peg.3258 and unknown gene and g.1013.peg.1865 and g.1013.peg.2367 and g.1013.peg.1085 and g.1013.peg.3740 and g.1013.peg.894 and g.1013.peg.742 and g.1013.peg.2785 and g.1013.peg.1090 and g.1013.peg.3460 and g.1013.peg.1695 and g.1013.peg.1950 and g.1013.peg.2431 and g.1013.peg.3205 and unknown gene and g.1013.peg.709 and g.1013.peg.378 and g.1013.peg.1700 and g.1013.peg.584 and g.1013.peg.3552 and g.1013.peg.2656.
- → RNA transcription in the cytosol. RNA transcription, encoded by g.1013.peg.233 and g.1013.peg.2939 and g.1013.peg.2907 and unknown gene and g.1013.peg.478 and g.1013.peg.1489 and g.1013.peg.2166 and g.1013.peg.18 and g.1013.peg.2181 and unknown gene and (g.1013.peg.2063 or g.1013.peg.2845) and unknown gene and g.1013.peg.2151.
Boundary reactions, cytosol, leaves the system: 4-Hydroxy-benzyl alcohol; 5-deoxyribose; 5-Methylthio-D-ribose; S-Adenosyl-4-methylthio-2-oxobutanoate; Hydroquinone; Sodium; Biotin; 5-Deoxyadenosine; L-homocysteine; KDO(2)-lipid IV(A) with laurate; [ThiS protein].
Boundary reactions, cytosol, both ways: 4,5-dihydroxy-2,3-pentanedione; Produced biomass; Sulfur; Thiocarboxy-[ThiS protein].
Boundary reactions, extracellular space, both ways: meso-2,6-Diaminoheptanedioate; 2-Demethylmenaquinone 8; L-dopa; 3-methyl-2-oxopentanoate; 4-Aminobutanoate; 4-Aminobenzoate; 5-Fluorouracil; 5-hydroxy-L-tryptophan; Acetate; Acetaldehyde; N-acetyl-D-glucosamine; Adenosylcobalamin; D-alanine; L-alanine; L-alanyl-L-aspartate; L-alanyl-L-glutamine; L-alanyl-L-glutamate; L-alanylglycine; L-alanyl-L-histidine; L-alanyl-L-leucine; L-alanyl-L-threonine; L-arabinose; Arbutin; L-arginine; arsenite; arsenate; L-aspartate; Biotin; calcium(2+); Cob(I)alamin; Cob(II)alamin; Cadmium; cellobiose; L-cysteinylglycine; Citrate; Chloride; Carbon dioxide; Co2+; Cu2+; Gemcitabine; 2,2-Difluorodeoxyuridine; Dimethyl sulfide; Dimethyl sulfoxide; Dopamine; 2-deoxy-D-ribose; Ethanolamine; Ethanol; 5-Fluorocytosine; Fe2+; Fe3+; Ferrichrome; Formate; D-Fructose; D-Galactose; D-Galactarate; galactitol; D-Galacturonate; D-Glucosamine; glycolaldehyde; D-glucose; D-gluconate; D-glucarate(2-); D-glucuronate; L-glutamine; L-glutamate; Glycine; Glycyl-L-asparagine; Glycyl-L-aspartate; Glycerol; Glycerol 3-phosphate; Gly-Cys; Glycyl-L-glutamine; Glycyl-L-glutamate; Glycylleucine; Glycyl-L-methionine; Glycylphenylalanine; Glycylproline; Glycyl-L-tyrosine; Guanine; proton; Water; Hexadecanoate (n-C16:0); Hg2+; L-histidine; Hypoxanthine; L-isoleucine; potassium; D-lactate; Lactulose; L-leucine; L-lysine; Maltose; Maltohexaose; maltotriose; D-Mannose; methanol; D-Methionine; L-methionine; L-methionyl-L-alanine; L-Methionine Sulfoxide; magnesium; Mn2+; D-Mannitol; Menaquinone 8; Sodium; Ammonium; nickel; NMN; Nitrite; Nitrate; O2; octadecanoate (n-C18:0); Ornithine; Lead; p-Cresol; L-phenylalanine; hydrogenphosphate; Pimelate; (R)-Pantothenate; Propionate; Diphosphate; Phenylpropanoate; L-proline; Putrescine; Pyridoxamine; Pyridoxal; Pyridoxine; R406; R788 (Fostamatinib); D-ribose; Salicin; D-glucitol; selenate; selenite; D-serine; L-serine; Siroheme; sulfate; Spermidine; Serotonin; Succinate; Sucrose; Taurine; Tetrathionate; Thiamin; trimethylamine; Trimethylamine N-oxide; Trehalose; L-tryptophan; Tryptamine.
Boundary reactions, extracellular space, both ways: thiosulfate(2-); tetradecanoate (n-C14:0); L-tyrosine; uracil; Urea; L-valine; Xanthine; aldehydo-D-xylose; Zinc.